Pathway: Base excision repair - Nilaparvata lugens (brown planthopper)
KEGG pathway nlu03410
Organism: Nilaparvata lugens (brown planthopper) (Eukaryotes > Animals > Insects > other Insecta)
The steps and any description are KEGG's general ones. This genome's genes are matched to them by orthology.
Class: Genetic Information Processing > Replication and repair

## Genes
111052275: N-glycosylase/DNA lyase [K03660; EC 3.2.2.-, 4.2.99.18]
Nthl1 (120352673): endonuclease III homolog 2, chloroplastic isoform X1 [K10773; EC 3.2.2.-, 4.2.99.18]
111053209: uracil-DNA glycosylase 2 [K03648; EC 3.2.2.27]
111045331: single-strand selective monofunctional uracil DNA glycosylase isoform X2 [K10800; EC 3.2.2.-]
111047014: putative 3-methyladenine DNA glycosylase isoform X1 [K03652; EC 3.2.2.21]
111048183: uncharacterized protein LOC111048183 [K20813; EC 3.2.2.29]
111046320: LOW QUALITY PROTEIN: exodeoxyribonuclease [K10771; EC 3.1.11.2]
PNKP (111047718): uncharacterized protein F21D5.5 isoform X1 [K08073; EC 3.1.3.32, 2.7.1.78]
gkt (111049516): probable tyrosyl-DNA phosphodiesterase [K10862; EC 3.1.4.-]
111051738: DNA polymerase beta [K02330; EC 2.7.7.7, 4.2.99.-]
111043444: DNA polymerase lambda [K02330; EC 2.7.7.7, 4.2.99.-]
Dsp1 (111058862): high mobility group-T protein [K10802]
Parp1 (111064395): poly [ADP-ribose] polymerase [K24070; EC 2.4.2.30]
Parg (111050090): poly(ADP-ribose) glycohydrolase isoform X1 [K07759; EC 3.2.1.143]
111057760: uncharacterized protein LOC111057760 [K07759; EC 3.2.1.143]
111056770: ADP-ribose glycohydrolase ARH3 [K11687; EC 3.2.1.143]
111049854: aprataxin [K10863; EC 3.6.1.70, 3.6.1.71, 3.6.1.72]
120348853: aprataxin-like isoform X1 [K10863; EC 3.6.1.70, 3.6.1.71, 3.6.1.72]
XRCC1 (111049477): DNA repair protein XRCC1 isoform X1 [K10803]
tam (120348693): DNA polymerase subunit gamma-1, mitochondrial [K02332; EC 2.7.7.7]
DNAlig3 (111050056): DNA ligase 3 [K10776; EC 6.5.1.1]
PolD1 (111054845): DNA polymerase delta catalytic subunit [K02327; EC 2.7.7.7]
120356487: LOW QUALITY PROTEIN: DNA polymerase delta catalytic subunit-like [K02327; EC 2.7.7.7]
PolD2 (111049779): DNA polymerase delta subunit 2 isoform X1 [K02328]
111054767: DNA polymerase delta subunit 3 isoform X2 [K03504]
DNApol-epsilon255 (111044438): DNA polymerase epsilon catalytic subunit 1 [K02324; EC 2.7.7.7]
120351010: DNA polymerase epsilon subunit 2-like [K02325; EC 2.7.7.7]
111045035: DNA polymerase epsilon subunit 2 [K02325; EC 2.7.7.7]
Chrac-14 (111063407): LOW QUALITY PROTEIN: DNA polymerase epsilon subunit 3 [K02326; EC 2.7.7.7]
PolE4 (111062759): DNA polymerase epsilon subunit 4 [K03506; EC 2.7.7.7]
PCNA (111055857): proliferating cell nuclear antigen [K04802]
Gnf1 (111053953): replication factor C subunit 1 isoform X1 [K10754]
111043471: replication factor C subunit 4 [K10755]
RfC4 (111056414): LOW QUALITY PROTEIN: replication factor C subunit 2 [K10755]
RfC3 (111049710): replication factor C subunit 5 [K10756]
120350068: replication factor C subunit 3-like [K10756]
111046789: replication factor C subunit 3 [K10756]
Fen1 (111046965): flap endonuclease 1 isoform X1 [K04799; EC 3.1.-.-]
DNAlig1 (111062381): DNA ligase 1 isoform X1 [K10747; EC 6.5.1.1, 6.5.1.6, 6.5.1.7]
120353210: DNA-3-methyladenine glycosylase 2-like [K01247; EC 3.2.2.21]
